Organism: Pseudoclavibacter caeni. Proteins placed by automatic annotation (unreviewed entries).

Sub-pathway: (R,R)-butane-2,3-diol from pyruvate
Step 2 of 3: acetolactate decarboxylase (EC 4.1.1.5). Genes: budA (F8O02_00190, A0A7C8BSS7)
  (2S)-2-acetolactate + H(+) = (R)-acetoin + CO2 [RHEA:21580]

Pathway: (R,R)-butane-2,3-diol biosynthesis (polyol metabolism) in Pseudoclavibacter caeni.
